# Propanoate metabolism - Conchiformibius kuhniae
KEGG pathway ckh00640
Organism: Conchiformibius kuhniae (Prokaryotes > Bacteria > Betaproteobacteria > Conchiformibius)
Projected from a reference pathway through KEGG orthologs, so not all of it need apply to this organism.
Class: Metabolism > Carbohydrate metabolism

Reactions:
  2-Methyl-trans-aconitate <=> (Z)-But-2-ene-1,2,3-tricarboxylate (R11264, EC 5.3.3.-). Catalysed by 2-methylaconitate isomerase: prpF (LVJ77_01780).
  (2S,3R)-3-Hydroxybutane-1,2,3-tricarboxylate <=> Succinate. (2S,3R)-3-Hydroxybutane-1,2,3-tricarboxylate <=> Pyruvate + Succinate (R00409, EC 4.1.3.30). Catalysed by methylisocitrate lyase: prpB (LVJ77_02255).
  Enzyme N6-(dihydrolipoyl)lysine => Enzyme N6-(lipoyl)lysine. Enzyme N6-(dihydrolipoyl)lysine + NAD+ <=> Enzyme N6-(lipoyl)lysine + NADH + H+ (R07618, EC 1.8.1.4). Catalysed by dihydrolipoyl dehydrogenase: lpdA (LVJ77_02030), LVJ77_06370.
  Propanoate <=> Propanoyl phosphate. ATP + Propanoate <=> ADP + Propanoyl phosphate (R01353, EC 2.7.2.1). Catalysed by acetate kinase: LVJ77_00935.
  Acetyl-CoA => Malonyl-CoA. ATP + Acetyl-CoA + HCO3- <=> ADP + Orthophosphate + Malonyl-CoA (R00742, EC 6.4.1.2). Catalysed by acetyl-CoA carboxylase, biotin carboxylase subunit: accC (LVJ77_03565); acetyl-CoA carboxylase biotin carboxyl carrier protein: accB (LVJ77_03585).

Modules complete in this genome:
  Methylcitrate cycle (M00982)
